Organism: Fusarium oligoseptatum. Proteins placed by automatic annotation (unreviewed entries).

Sub-pathway: L-serine from 3-phospho-D-glycerate
Step 1 of 3: phosphoglycerate dehydrogenase (EC 1.1.1.95). Genes: CEP52_014131 (A0A428SQ76), CEP52_001208 (A0A428UJR9)
  (2R)-3-phosphoglycerate + NAD(+) = 3-phosphooxypyruvate + NADH + H(+) [RHEA:12641]
Step 2 of 3: phosphoserine transaminase (EC 2.6.1.52). Genes: CEP52_000757 (A0A428UM34)
  O-phospho-L-serine + 2-oxoglutarate = 3-phosphooxypyruvate + L-glutamate [RHEA:14329]
  4-(phosphooxy)-L-threonine + 2-oxoglutarate = (R)-3-hydroxy-2-oxo-4-phosphooxybutanoate + L-glutamate [RHEA:16573]

Not placed at a step:
Other members. Genes: CEP52_015340 (A0A428SE11)

Pathway: L-serine biosynthesis (amino-acid biosynthesis) in Fusarium oligoseptatum.
